Carbohydrate-active enzymes of one genome, by CAZy family (locus or protein name [GenBank protein]).
Glycoside Hydrolases (GH) in 72 proteins; GlycosylTransferases (GT) in 33 proteins; Polysaccharide Lyases (PL) in 3 proteins; Carbohydrate Esterases (CE) in 4 proteins; Carbohydrate-Binding Modules (CBM) in 9 proteins

GH1
  MB46_06310 [ALV45172.1]
  MB46_00770 [ALV44262.1]
  MB46_10975 [ALV45929.1]
GH2
  MB46_00755 [ALV47306.1]
  MB46_13130 [ALV47650.1]
GH3
  MB46_00235 [ALV44171.1]
  MB46_11115 [ALV45953.1]
  MB46_01680 [ALV47324.1]
  MB46_11305 [ALV47602.1]
  MB46_14520 [ALV46525.1]
GH5
  MB46_17100 [ALV46941.1]
GH10
  MB46_00255 [ALV44175.1]
GH13
  trehalose synthase (TreS) [ACT78375.1]
  MB46_02985 [ALV44637.1]
  MB46_19100 [ALV47798.1]
  MB46_15065 [ALV46616.1]
  MB46_00040 [ALV44142.1]
  MB46_19105 [ALV47284.1]
  MB46_00340 [ALV47295.1]
  MB46_00060 [ALV47287.1]
GH15
  MB46_15225 [ALV46643.1]
GH18
  MB46_02510 [ALV44555.1]
  MB46_17090 [ALV46940.1]
GH20
  MB46_04335 [ALV44851.1]
  MB46_10470 (fragment) [ALV45844.1]
  MB46_06435 (fragment) [ALV45197.1]
GH27
  MB46_00265 [ALV44177.1]
GH29
  MB46_18850 [ALV47246.1]
  MB46_10180 [ALV45794.1]
GH31
  MB46_14550 [ALV46530.1]
GH32
  MB46_03650 [ALV47383.1]
  MB46_00445 [ALV44206.1]
  MB46_00420 [ALV44202.1]
  MB46_00170 [ALV44163.1]
  MB46_06545 [ALV45213.1]
  MB46_17000 [ALV46923.1]
  MB46_00450 [ALV44207.1]
GH33
  MB46_00650 [ALV44242.1]
  MB46_17180 [ALV46955.1]
  MB46_14870 [ALV46586.1]
GH35
  MB46_12695 [ALV47638.1]
  MB46_15840 [ALV46748.1]
  MB46_17610 [ALV47030.1]
GH36
  MB46_00720 [ALV44254.1]
  MB46_13180 [ALV46291.1]
GH38
  MB46_17120 [ALV46944.1]
  MB46_16675 [ALV46877.1]
GH42
  MB46_06225 [ALV45158.1]
  MB46_14545 [ALV46529.1]
  MB46_17555 [ALV47019.1]
GH43
  MB46_00250 [ALV44174.1]
  MB46_00245 [ALV44173.1]
GH51
  MB46_05980 [ALV45120.1]
GH65
  MB46_05885 [ALV45103.1]
GH68
  MB46_03655 [ALV47384.1]
GH76
  MB46_18400 (fragment) [ALV47166.1]
GH95
  MB46_14555 [ALV46531.1]
GH101+CBM51+CBM51
  MB46_03125 [ALV44655.1]
GH110
  MB46_03060 [ALV44648.1]
GH127
  MB46_00205 [ALV44168.1]
GH136
  MB46_06440 [ALV45198.1]
GH154
  MB46_13620 [ALV46369.1]
GH184
  MB46_12480 [ALV46176.1]
GHnc
  MB46_02415 [ALV44540.1]
  MB46_19555 [ALV47869.1]
GHnc+CBM50
  MB46_13875 [ALV46410.1]
GT2
  MB46_09645 [ALV45710.1]
  MB46_02255 [ALV44513.1]
  MB46_15525 [ALV46690.1]
  MB46_11410 [ALV45998.1]
  MB46_00600 [ALV47301.1]
  MB46_02535 [ALV44559.1]
  MB46_11435 [ALV46003.1]
  MB46_11480 [ALV46010.1]
  MB46_10900 [ALV47590.1]
  MB46_11425 [ALV46001.1]
  MB46_11445 [ALV47606.1]
  MB46_11550 [ALV46024.1]
  MB46_11420 [ALV46000.1]
  MB46_05465 [ALV47439.1]
  MB46_10895 [ALV45916.1]
GT4
  MB46_04520 [ALV44881.1]
  MB46_03375 [ALV44693.1]
  MB46_05285 [ALV45005.1]
  MB46_09035 [ALV45612.1]
  MB46_11465 [ALV46007.1]
  MB46_11505 [ALV46015.1]
  MB46_03340 [ALV44688.1]
  MB46_11525 [ALV46019.1]
  MB46_02585 [ALV44568.1]
  MB46_13160 [ALV47652.1]
GT20
  trehalose-6-phosphate synthase (OtsA) [ACT78373.1]
GT28
  MB46_08240 [ALV45482.1]
  MB46_18100 [ALV47116.1]
GT35
  MB46_19095 [ALV47797.1]
GT39
  MB46_02380 [ALV44535.1]
GT51
  MB46_17315 [ALV46978.1]
GT119
  MB46_08245 [ALV47516.1]
  MB46_16220 [ALV46809.1]
PL8
  MB46_19365 [ALV47837.1]
PL11
  MB46_17565 [ALV47021.1]
PL33
  MB46_13610 [ALV47663.1]
CE7
  MB46_17725 [ALV47051.1]
CE9
  MB46_10810 [ALV45899.1]
CE12
  MB46_17560 [ALV47020.1]
CE14
  MB46_02095 [ALV47338.1]
CBM32+CBM32+GH95
  MB46_01455 [ALV44381.1]
CBM48+GH13
  glycogen debranching enzyme (GlgX) [ACT78376.1]
  MB46_19090 [ALV47283.1]
  MB46_19110 [ALV47285.1]
  MB46_13220 [ALV46297.1]
CBM50
  MB46_03960 [ALV47394.1]
CBM50+CBM50+CBM50+GH23
  MB46_08315 [ALV45494.1]

Together, these records describe Arthrobacter sp. A3.